MapMan bin: Lipid metabolism > glycerolipid biosynthesis > phosphatidylethanolamine > mitochondrial phosphatidylserine decarboxylation pathway > membrane juxtaposition-dependent route
Species: Vanilla planifolia
Database: MapMan bin assignment (PLAZA 5.0)
Identifier: 5.2.4.3.2
Parent bin: Lipid metabolism > glycerolipid biosynthesis > phosphatidylethanolamine > mitochondrial phosphatidylserine decarboxylation pathway
Child terms with annotated genes: Lipid metabolism > glycerolipid biosynthesis > phosphatidylethanolamine > mitochondrial phosphatidylserine decarboxylation pathway > membrane juxtaposition-dependent route > MICOS complex (6)

Lipid metabolism > glycerolipid biosynthesis > phosphatidylethanolamine > mitochondrial phosphatidylserine decarboxylation pathway > membrane juxtaposition-dependent route > MICOS complex (6):
- HPP92_012688
- HPP92_012699
- HPP92_015601
- HPP92_016473
- HPP92_016944
- HPP92_027138
